One subsystem of EMBL GEMs Brevibacillus thermoruber 423, a genome-scale metabolic model of Brevibacillus thermoruber 423: 3 reactions and 7 genes.
The model file names no subsystems; reactions are grouped by the subsystem or pathway that their identifiers have in BiGG, VMH, KEGG or MetaCyc, so a group may be only a fragment of its pathway.

- Crotonoyl-CoA + H+ + NADH → Butanoyl-CoA + NAD+ in the cytosol. Acyl-CoA dehydrogenase (butanoyl-CoA) (EC 1.3.99.2), encoded by WP_029097283.1 or WP_029098301.1 or WP_029100413.1 or WP_029100414.1.
- H+ + Trans-Hex-2-enoyl-CoA + NADH → Hexanoyl-CoA (n-C6:0CoA) + NAD+ in the cytosol. Acyl-CoA dehydrogenase (hexanoyl-CoA) (EC 1.3.1.44), encoded by WP_029100413.1 or WP_029100414.1.
- ATP + CoA + Tetradecanoate (n-C14:0) → AMP + Diphosphate + Tetradecanoyl-CoA (n-C14:0CoA) in the cytosol. Fatty acid  CoA ligase  tetradecanoate, encoded by WP_029097603.1 or WP_029099223.1 or WP_029099665.1.

Genes: WP_029097283.1, WP_029098301.1, WP_029100413.1, WP_029100414.1, WP_029097603.1, WP_029099223.1, WP_029099665.1

Subsystem: Fatty Acid Degradation